MapMan bin: 11 > 3 > 2 > 3 > 1 > 2 > 5
Species: Solanum tuberosum
Database: MapMan bin assignment (Mercator4 v7, UniTato)
Identifier: 11.3.2.3.1.2.5
Parent bin: Chromatin organisation > post-translational histone modification > histone acetylation > HD1-type histone deacetylase activities > class-I histone deacetylase activities > HDA19 histone deacetylase complex

Genes assigned to this bin (1):
- Soltu.DM.05G027030
